A KEGG organism pathway
Organism: Serratia ficaria (Prokaryotes > Bacteria > Enterobacteria > Serratia)
The steps and any description are KEGG's general ones. This genome's genes are matched to them by orthology.

Reaction sequence 1:
Step 1: alpha-D-Glucose => alpha-D-Glucose 6-phosphate. ATP + alpha-D-Glucose <=> ADP + alpha-D-Glucose 6-phosphate (R01786, EC 2.7.1.2). Catalysed by glucokinase: glk (SAMEA4384070_3539).
Step 2: alpha-D-Glucose 6-phosphate <=> D-Fructose 6-phosphate (R13199, EC 5.3.1.9). Catalysed by glucose-6-phosphate isomerase: pgi (SAMEA4384070_4443).
Step 3: D-Fructose 6-phosphate => D-Fructose 1,6-bisphosphate. ATP + D-Fructose 6-phosphate <=> ADP + D-Fructose 1,6-bisphosphate (R00756, EC 2.7.1.11). Catalysed by 6-phosphofructokinase 1: pfkA_2 (SAMEA4384070_4741), pfkA_1 (SAMEA4384070_2327).
Step 4: D-Fructose 1,6-bisphosphate <=> Glycerone phosphate + D-Glyceraldehyde 3-phosphate (R01068, EC 4.1.2.13). Catalysed by fructose-bisphosphate aldolase, class II: fbaA_1 (SAMEA4384070_2324), fbaA_2 (SAMEA4384070_4059); fructose-bisphosphate aldolase, class I: fbaB (SAMEA4384070_3686).
Step 5: Glycerone phosphate <=> D-Glyceraldehyde 3-phosphate. D-Glyceraldehyde 3-phosphate <=> Glycerone phosphate (R01015, EC 5.3.1.1). Catalysed by triosephosphate isomerase (TIM): tpiA (SAMEA4384070_4739).
Step 6: D-Glyceraldehyde 3-phosphate <=> 3-Phospho-D-glyceroyl phosphate. D-Glyceraldehyde 3-phosphate + Orthophosphate + NAD+ <=> 3-Phospho-D-glyceroyl phosphate + NADH + H+ (R01061, EC 1.2.1.12). Catalysed by glyceraldehyde 3-phosphate dehydrogenase (phosphorylating): gapA (SAMEA4384070_2772), gap1 (SAMEA4384070_3179).
Step 7: 3-Phospho-D-glyceroyl phosphate <=> 3-Phospho-D-glycerate. ATP + 3-Phospho-D-glycerate <=> ADP + 3-Phospho-D-glyceroyl phosphate (R01512, EC 2.7.2.3). Catalysed by phosphoglycerate kinase: pgk (SAMEA4384070_4060).
Step 8: 3-Phospho-D-glycerate <=> 2-Phospho-D-glycerate. 2-Phospho-D-glycerate <=> 3-Phospho-D-glycerate (R01518, EC 5.4.2.11, 5.4.2.12). Catalysed by 2,3-bisphosphoglycerate-dependent phosphoglycerate mutase: gpmA (SAMEA4384070_1346); 2,3-bisphosphoglycerate-independent phosphoglycerate mutase: gpmI (SAMEA4384070_4753); 2,3-bisphosphoglycerate-dependent phosphoglycerate mutase: cobC (SAMEA4384070_0706).
Step 9: 2-Phospho-D-glycerate <=> Phosphoenolpyruvate. 2-Phospho-D-glycerate <=> Phosphoenolpyruvate + H2O (R00658, EC 4.2.1.11). Catalysed by enolase 1/2/3: eno (SAMEA4384070_0827).
Step 10: Phosphoenolpyruvate => Pyruvate. ATP + Pyruvate <=> ADP + Phosphoenolpyruvate (R00200, EC 2.7.1.40). Catalysed by pyruvate kinase: pykF (SAMEA4384070_2251), pykA (SAMEA4384070_2813).

Reaction sequence 2:
Step 1: Oxaloacetate => Phosphoenolpyruvate. ATP + Oxaloacetate <=> ADP + Phosphoenolpyruvate + CO2 (R00341, EC 4.1.1.49). Catalysed by phosphoenolpyruvate carboxykinase (ATP): pckA_2 (SAMEA4384070_4576), pckA_1 (SAMEA4384070_2158).
Step 2: Phosphoenolpyruvate <=> 2-Phospho-D-glycerate. Reaction R00658 (eno), as in step 9 of reaction sequence 1.
Step 3: 2-Phospho-D-glycerate <=> 3-Phospho-D-glycerate. Reaction R01518 (gpmA, gpmI, cobC), as in step 8 of reaction sequence 1.
Step 4: 3-Phospho-D-glycerate <=> 3-Phospho-D-glyceroyl phosphate. Reaction R01512 (pgk), as in step 7 of reaction sequence 1.
Step 5: 3-Phospho-D-glyceroyl phosphate <=> D-Glyceraldehyde 3-phosphate. Reaction R01061 (gapA, gap1), as in step 6 of reaction sequence 1.
Step 6: D-Glyceraldehyde 3-phosphate <=> Glycerone phosphate. Reaction R01015 (tpiA), as in step 5 of reaction sequence 1.
Step 7: Glycerone phosphate + D-Glyceraldehyde 3-phosphate <=> D-Fructose 1,6-bisphosphate. Reaction R01068 (fbaA_1, fbaA_2, fbaB), as in step 4 of reaction sequence 1.
Step 8: D-Fructose 1,6-bisphosphate => D-Fructose 6-phosphate. D-Fructose 1,6-bisphosphate + H2O <=> D-Fructose 6-phosphate + Orthophosphate (R00762, EC 3.1.3.11). Catalysed by fructose-1,6-bisphosphatase II: glpX (SAMEA4384070_4733); fructose-1,6-bisphosphatase I: fbp (SAMEA4384070_0483).

Reaction sequence 3:
Step 1: Pyruvate + Thiamin diphosphate => 2-(alpha-Hydroxyethyl)thiamine diphosphate. Pyruvate + Thiamin diphosphate <=> 2-(alpha-Hydroxyethyl)thiamine diphosphate + CO2 (R00014, EC 1.2.4.1). Catalysed by pyruvate dehydrogenase E1 component: aceE (SAMEA4384070_4127).
Step 2: 2-(alpha-Hydroxyethyl)thiamine diphosphate + Enzyme N6-(lipoyl)lysine <=> [Dihydrolipoyllysine-residue acetyltransferase] S-acetyldihydrolipoyllysine + Thiamin diphosphate (R03270, EC 1.2.4.1). Catalysed by pyruvate dehydrogenase E1 component: aceE.
Step 3: [Dihydrolipoyllysine-residue acetyltransferase] S-acetyldihydrolipoyllysine <=> Acetyl-CoA + Enzyme N6-(dihydrolipoyl)lysine. Acetyl-CoA + Enzyme N6-(dihydrolipoyl)lysine <=> CoA + [Dihydrolipoyllysine-residue acetyltransferase] S-acetyldihydrolipoyllysine (R02569, EC 2.3.1.12). Catalysed by pyruvate dehydrogenase E2 component (dihydrolipoyllysine-residue acetyltransferase): aceF (SAMEA4384070_4126).
- Alternative to steps 1-3: Pyruvate => Acetyl-CoA. Pyruvate + CoA + NAD+ <=> Acetyl-CoA + CO2 + NADH + H+ (R00209, EC 1.2.1.104). Catalysed by pyruvate dehydrogenase E1 component: aceE; dihydrolipoyl dehydrogenase: lpd (SAMEA4384070_4711), lpdA (SAMEA4384070_4125); pyruvate dehydrogenase E2 component (dihydrolipoyllysine-residue acetyltransferase): aceF. Alternatively: 2 Reduced ferredoxin + Acetyl-CoA + CO2 + 2 H+ <=> 2 Oxidized ferredoxin + Pyruvate + CoA (R01196, EC 1.2.7.1). Catalysed by pyruvate-ferredoxin/flavodoxin oxidoreductase: porA (SAMEA4384070_2644). Alternatively: Pyruvate + CoA + Oxidized flavodoxin <=> Acetyl-CoA + CO2 + Reduced flavodoxin (R10866, EC 1.2.8.1). Catalysed by pyruvate-ferredoxin/flavodoxin oxidoreductase: porA.
Step 4: Enzyme N6-(dihydrolipoyl)lysine <=> Enzyme N6-(lipoyl)lysine. Enzyme N6-(dihydrolipoyl)lysine + NAD+ <=> Enzyme N6-(lipoyl)lysine + NADH + H+ (R07618, EC 1.8.1.4). Catalysed by dihydrolipoyl dehydrogenase: lpd, lpdA.

Further reactions:
- alpha-D-Glucose <=> beta-D-Glucose (R01602, EC 5.1.3.3). Catalysed by aldose 1-epimerase: galM (SAMEA4384070_1348).
- beta-D-Glucose => beta-D-Glucose 6-phosphate. ATP + beta-D-Glucose <=> ADP + beta-D-Glucose 6-phosphate (R01600, EC 2.7.1.2). Catalysed by glucokinase: glk.
- alpha-D-Glucose 6-phosphate <=> beta-D-Glucose 6-phosphate (R02739, EC 5.1.3.15, 5.3.1.9). Catalysed by glucose-6-phosphate 1-epimerase: yeaD (SAMEA4384070_2773); glucose-6-phosphate isomerase: pgi.
- alpha-D-Glucose 6-phosphate <=> beta-D-Fructose 6-phosphate (R02740, EC 5.3.1.9). Catalysed by glucose-6-phosphate isomerase: pgi.
- Pyruvate <=> Phosphoenolpyruvate. ATP + Pyruvate + H2O <=> AMP + Phosphoenolpyruvate + Orthophosphate (R00199, EC 2.7.9.2). Catalysed by pyruvate, water dikinase: ppsA (SAMEA4384070_2232).
- Acetate => Acetyl-CoA. ATP + Acetate + CoA <=> AMP + Diphosphate + Acetyl-CoA (R00235, EC 6.2.1.1). Catalysed by acetyl-CoA synthetase: acs (SAMEA4384070_0292).
- Acetaldehyde <=> Acetate. Acetaldehyde + NADP+ + H2O <=> Acetate + NADPH + H+ (R00711, EC 1.2.1.-). Catalysed by aldehyde dehydrogenase: aldB_1 (SAMEA4384070_2461).
- Ethanol <=> Acetaldehyde. Ethanol + NADP+ <=> Acetaldehyde + NADPH + H+ (R00746, EC 1.1.1.2). Catalysed by alcohol dehydrogenase (NADP+): yahK_1 (SAMEA4384070_3306), yahK_2 (SAMEA4384070_4413).
- Ethanol <=> Acetaldehyde. Ethanol + NAD+ <=> Acetaldehyde + NADH + H+ (R00754, EC 1.1.1.1). Catalysed by S-(hydroxymethyl)glutathione dehydrogenase / alcohol dehydrogenase: frmA (SAMEA4384070_1594); acetaldehyde dehydrogenase / alcohol dehydrogenase: adhE (SAMEA4384070_2744); alcohol dehydrogenase, propanol-preferring: adhA (SAMEA4384070_2460).
- D-Glucose 1-phosphate => alpha-D-Glucose. D-Glucose 1-phosphate + H2O <=> alpha-D-Glucose + Orthophosphate (R00947, EC 3.1.3.10). Catalysed by glucose-1-phosphatase: agp (SAMEA4384070_3256); glucose-1-phosphatase: yihX (SAMEA4384070_4796).
- D-Glucose 1-phosphate <=> alpha-D-Glucose 6-phosphate (R00959, EC 5.4.2.2). Catalysed by phosphoglucomutase: pgm (SAMEA4384070_1293).
- D-Glucose => alpha-D-Glucose 6-phosphate. Protein N(pi)-phospho-L-histidine + D-Glucose <=> Protein histidine + alpha-D-Glucose 6-phosphate (R02738, EC 2.7.1.199). Catalysed by sugar PTS system EIIA component: crr (SAMEA4384070_3578); glucose PTS system EIICB or EIICBA component: ptsG_3 (SAMEA4384070_1948); maltose/glucose PTS system EIICB component: ptsG_2 (SAMEA4384070_1715), ptsG_5 (SAMEA4384070_2332).
- Salicin => Salicin 6-phosphate. Protein N(pi)-phospho-L-histidine + Salicin <=> Protein histidine + Salicin 6-phosphate (R04394, EC 2.7.1.-). Catalysed by beta-glucoside (arbutin/salicin/cellobiose) PTS system EIICB component: bglF_2 (SAMEA4384070_0598); sugar PTS system EIIA component: crr.
- Salicin 6-phosphate => beta-D-Glucose 6-phosphate. Salicin 6-phosphate + H2O <=> Salicyl alcohol + beta-D-Glucose 6-phosphate (R05134, EC 3.2.1.86). Catalysed by 6-phospho-beta-glucosidase: chbF_2 (SAMEA4384070_4551), chbF_1 (SAMEA4384070_1887); 6-phospho-beta-glucosidase: bglH_1 (SAMEA4384070_0092), bglH_2 (SAMEA4384070_0597), gmuD_1 (SAMEA4384070_0870), bglC_1 (SAMEA4384070_2397), bglA (SAMEA4384070_2549), gmuD_2 (SAMEA4384070_3211), gmuD_3 (SAMEA4384070_3216).
- Arbutin => Arbutin 6-phosphate. Protein N(pi)-phospho-L-histidine + Arbutin <=> Protein histidine + Arbutin 6-phosphate (R05132, EC 2.7.1.-). Catalysed by beta-glucoside (arbutin/salicin/cellobiose) PTS system EIICB component: bglF_2; sugar PTS system EIIA component: crr.
- Arbutin 6-phosphate => beta-D-Glucose 6-phosphate. Arbutin 6-phosphate + H2O <=> Hydroquinone + beta-D-Glucose 6-phosphate (R05133, EC 3.2.1.86). Catalysed by 6-phospho-beta-glucosidase: chbF_2, chbF_1; 6-phospho-beta-glucosidase: bglH_1, bglH_2, gmuD_1, bglC_1, bglA, gmuD_2, gmuD_3.
- Ethanol => Acetaldehyde. Ethanol + Ubiquinone <=> Acetaldehyde + Ubiquinol (R09479, EC 1.1.5.5). Catalysed by alcohol dehydrogenase (quinone), cytochrome c subunit: SAMEA4384070_2194.

Compounds on the reference map, across all species:
Pyruvate; Acetyl-CoA; D-Glucose; Acetate; Oxaloacetate; Thiamin diphosphate; Phosphoenolpyruvate; Acetaldehyde; D-Fructose 6-phosphate; D-Glucose 1-phosphate; Glycerone phosphate; D-Glyceraldehyde 3-phosphate; (S)-Lactate; 3-Phospho-D-glycerate; beta-D-Glucose; 3-Phospho-D-glyceroyl phosphate; alpha-D-Glucose; D-Fructose 1,6-bisphosphate; Ethanol; 2-Phospho-D-glycerate; alpha-D-Glucose 6-phosphate; 2,3-Bisphospho-D-glycerate; beta-D-Glucose 6-phosphate; Salicin; 2-(alpha-Hydroxyethyl)thiamine diphosphate; Arbutin; Arbutin 6-phosphate; Salicin 6-phosphate; Enzyme N6-(lipoyl)lysine; Enzyme N6-(dihydrolipoyl)lysine; [Dihydrolipoyllysine-residue acetyltransferase] S-acetyldihydrolipoyllysine

The pathway described above: Glycolysis / Gluconeogenesis - Serratia ficaria
KEGG pathway sfj00010
Class: Metabolism > Carbohydrate metabolism

Glycolysis is the process of converting glucose into pyruvate and generating small amounts of ATP (energy) and NADH (reducing power). It is a central pathway that produces important precursor metabolites: six-carbon compounds of glucose-6P and fructose-6P and three-carbon compounds of glycerone-P, glyceraldehyde-3P, glycerate-3P, phosphoenolpyruvate, and pyruvate. Acetyl-CoA, another important precursor metabolite, is produced by oxidative decarboxylation of pyruvate. When the enzyme genes of this pathway are examined in completely sequenced genomes, the reaction steps of three-carbon compounds from glycerone-P to pyruvate form a conserved core module, which is found in almost all organisms and which sometimes contains operon structures in bacterial genomes. Gluconeogenesis is a synthesis pathway of glucose from noncarbohydrate precursors. It is essentially a reversal of glycolysis with minor variations of alternative paths.

Modules complete in this genome:
- Glycolysis, core module involving three-carbon compounds (M00002)
- Gluconeogenesis, oxaloacetate => fructose-6P (M00003)
- Glycolysis (Embden-Meyerhof pathway), glucose => pyruvate (M00001)
- Pyruvate oxidation, pyruvate => acetyl-CoA (M00307)

Related pathways:
- Citrate cycle (TCA cycle); Pentose phosphate pathway; Starch and sucrose metabolism; Pyruvate metabolism; Propanoate metabolism; Carbon fixation by Calvin cycle
